MapMan bin: Protein homeostasis > ubiquitin-proteasome system > ubiquitin-fold protein conjugation > SUMO conjugation (sumoylation) > SUMO chain-forming-ligase E4 enzyme (PIAL)
Species: Allium sativum
Database: MapMan bin assignment (PLAZA 5.0)
Identifier: 19.2.2.2.5
Parent bin: Protein homeostasis > ubiquitin-proteasome system > ubiquitin-fold protein conjugation > SUMO conjugation (sumoylation)

Genes assigned to this bin (9):
Asa5G03390, Asa7G07130, Asa5G00130, Asa7G07131, Asa5G03391, Asa7G07129, Asa6G05994, Asa4G05861, Asa5G03453
